Pathway: Ascorbate and aldarate metabolism - Trichogramma pretiosum
KEGG pathway tpre00053
Organism: Trichogramma pretiosum (Eukaryotes > Animals > Insects > Hymenoptera)
The steps and any description are KEGG's general ones. This genome's genes are matched to them by orthology.
Class: Metabolism > Carbohydrate metabolism

[Ascorbate biosynthesis, animals, glucose-1P => ascorbate (module M00129, partly present)]
(1) D-Glucose 1-phosphate => UDP-glucose. UTP + D-Glucose 1-phosphate <=> Diphosphate + UDP-glucose (R00289, EC 2.7.7.9). Catalysed by UTP--glucose-1-phosphate uridylyltransferase: UGP (106654440).
(2) UDP-glucose => UDP-glucuronate. UDP-glucose + H2O + 2 NAD+ <=> UDP-glucuronate + 2 NADH + 2 H+ (R00286, EC 1.1.1.22). Catalysed by UDPglucose 6-dehydrogenase: sgl (106648511).
(3) UDP-glucuronate <=> beta-D-Glucuronoside. UDP-glucuronate + ROH <=> UDP + beta-D-Glucuronoside (R01383, EC 2.4.1.17). Catalysed by glucuronosyltransferase: 106648802, 106648145, 106654508, 106652794, 106658741, 106658781, 106659403, 106659406, 106659407, 106659842, 106652793, 106653090, 106653451, 106650341, 106650423, 106650524.
(4) beta-D-Glucuronoside => D-Glucuronate. H2O + beta-D-Glucuronoside <=> D-Glucuronate + Alcohol (R01478, EC 3.2.1.31). Catalysed by beta-glucuronidase: 106656449, 106656451.
(5) D-Glucuronate <=> L-Gulonate. L-Gulonate + NADP+ <=> D-Glucuronate + NADPH + H+ (R01481, EC 1.1.1.2). Catalysed by alcohol dehydrogenase (NADP+): 106648890, 106649902, 106655979, 106652242, 106652249, 106652259, 106652353, 106653845, 106658142.
(6) L-Gulonate <=> L-Gulono-1,4-lactone. L-Gulono-1,4-lactone + H2O <=> L-Gulonate (R02933, EC 3.1.1.17). Catalysed by gluconolactonase: 106650502.
(7) L-Gulono-1,4-lactone => Ascorbate. Reaction R03184 then R00647 or R10053. No gene is listed for this step.

[Further reactions]
myo-Inositol => D-Glucuronate. myo-Inositol + Oxygen <=> D-Glucuronate + H2O (R01184, EC 1.13.99.1). Catalysed by inositol oxygenase: Miox (106659805).
UDP-glucuronate => D-Glucuronate. UDP-glucuronate + H2O <=> UDP + D-Glucuronate (R08615, EC 2.4.1.17). Catalysed by glucuronosyltransferase: 106648802, 106648145, 106654508, 106652794, 106658741, 106658781, 106659403, 106659406, 106659407, 106659842, 106652793, 106653090, 106653451, 106650341, 106650423, 106650524.
D-Glucuronolactone <=> D-Glucarate. D-Glucuronolactone + NAD+ + 2 H2O <=> D-Glucarate + NADH + H+ (R02957, EC 1.2.1.3). Catalysed by aldehyde dehydrogenase (NAD+): 106656268, Aldh (106650943), 106656269.
2,5-Dioxopentanoate <=> 2-Oxoglutarate. 2,5-Dioxopentanoate + NADP+ + H2O <=> 2-Oxoglutarate + NADPH + H+ (R00264, EC 1.2.1.3). Catalysed by aldehyde dehydrogenase (NAD+): 106656268, Aldh, 106656269.
